Protein biosynthesis > ribosome biogenesis > rRNA biosynthesis > post-transcriptional rRNA modification > methylation > rRNA adenosine dimethylase (DIM1A)
Triticum dicoccoides, MapMan bin assignment (PLAZA 5.0)

Identifier: 17.1.1.2.1.1
Parent bin: Protein biosynthesis > ribosome biogenesis > rRNA biosynthesis > post-transcriptional rRNA modification > methylation

Genes assigned to this bin (3):
- TRIDC7BG041000
- LOC119311050 (ribosomal RNA small subunit methyltransferase-like)
- TRIDC7AG046680
